Organism: Aspergillus ochraceoroseus. Proteins placed by automatic annotation (unreviewed entries).

Sub-pathway: D-ribose 5-phosphate from D-ribulose 5-phosphate (non-oxidative stage)
Step 1 of 1: ribose-5-phosphate isomerase (EC 5.3.1.6). Genes: AOCH_002916 (A0A0F8U344)
  aldehydo-D-ribose 5-phosphate = D-ribulose 5-phosphate [RHEA:14657]

Sub-pathway: D-glyceraldehyde 3-phosphate and beta-D-fructose 6-phosphate from D-ribose 5-phosphate and D-xylulose 5-phosphate (non-oxidative stage)
Step 2 of 3: transaldolase (EC 2.2.1.2). Genes: AOCH_003709 (A0A0F8TX46), AOCH_001283 (A0A0F8UND9), AOCH_004963 (A0A0F8WQ08)
  D-sedoheptulose 7-phosphate + D-glyceraldehyde 3-phosphate = D-erythrose 4-phosphate + beta-D-fructose 6-phosphate [RHEA:17053]

Sub-pathway: D-ribulose 5-phosphate from D-glucose 6-phosphate (oxidative stage)
Step 1 of 3: glucose-6-phosphate dehydrogenase (NADP(+)) (EC 1.1.1.49); glucose-6-phosphate dehydrogenase [NAD(P)(+)] (EC 1.1.1.363). Genes: AOCH_000014 (A0A0F8TX47)
  D-glucose 6-phosphate + NADP(+) = 6-phospho-D-glucono-1,5-lactone + NADPH + H(+) [RHEA:15841]
Step 2 of 3: 6-phosphogluconolactonase (EC 3.1.1.31). Genes: AOCH_007458 (A0A0F8XHP2)
  6-phospho-D-glucono-1,5-lactone + H2O = 6-phospho-D-gluconate + H(+) [RHEA:12556]
Step 3 of 3: phosphogluconate dehydrogenase (NADP(+)-dependent, decarboxylating) (EC 1.1.1.44). Genes: AOCH_003020 (A0A0F8UPA3)
  6-phospho-D-gluconate + NADP(+) = D-ribulose 5-phosphate + CO2 + NADPH [RHEA:10116]

Sub-pathway: D-xylulose 5-phosphate from D-ribulose 5-phosphate (non-oxidative stage)
Step 1 of 1: ribulose-phosphate 3-epimerase (EC 5.1.3.1). Genes: AOCH_005582 (A0A0F8WJI1)
  D-ribulose 5-phosphate = D-xylulose 5-phosphate [RHEA:13677]

Not placed at a step:
Other members. Genes: AOCH_000450 (A0A0F8V2L9), AOCH_003010 (A0A0F8XEY9)

Pathway: pentose phosphate pathway (carbohydrate degradation) in Aspergillus ochraceoroseus.
